Pathway: Acarbose and validamycin biosynthesis - Streptomyces aureoverticillatus
KEGG pathway saov00525
Organism: Streptomyces aureoverticillatus (Prokaryotes > Bacteria > Actinomycetota > Streptomyces)
Genes are placed on KEGG's reference pathway by orthology. The organism may not use every step.
Class: Metabolism > Biosynthesis of other secondary metabolites

Reactions:
  D-Glucose 1-phosphate => dTDP-glucose. dTTP + D-Glucose 1-phosphate <=> Diphosphate + dTDP-glucose (R02328, EC 2.7.7.24). Catalysed by glucose-1-phosphate thymidylyltransferase: rfbA (G3H79_01935).
  dTDP-glucose => dTDP-4-oxo-6-deoxy-D-glucose. dTDP-glucose <=> dTDP-4-oxo-6-deoxy-D-glucose + H2O (R06513, EC 4.2.1.46). Catalysed by dTDP-glucose 4,6-dehydratase: rfbB (G3H79_01940).

Compounds on the reference map, across all species:
D-Glucose 1-phosphate; dTDP-glucose; dTDP-4-amino-4,6-dideoxy-D-glucose; Acarbose; dTDP-4-oxo-6-deoxy-D-glucose; Validamycin A; 2-epi-5-epi-Valiolone; 2-epi-5-epi-Valiolone 7-phosphate; 5-epi-Valiolone 7-phosphate; 5-epi-Valiolone; 2-Keto-5-epi-valiolone; Valienone; Valienone 7-phosphate; Salbostatin; Cetoniacytone A; Validoxylamine A; alpha-D-Sedoheptulopyranose 7-phosphate; Acarbose 7IV-phosphate; 5-epi-Valiolol 7-phosphate; 1-epi-Valienol 7-phosphate; 1,7-Diphospho-1-epi-valienol; NDP-1-epi-valienol 7-phosphate; dTDP-acarviose-7-phosphate; 1-epi-Valienol 1-phosphate; NDP-1-epi-valienol; Salbostatin 6'-phosphate; Validamine 7-phosphate; Validone 7-phosphate; Validoxylamine A 7'-phosphate; 2-Amino-5-epi-valiolone; 2-Aminovalienone; Cetoniacytone B; Validamycin B; Valienol 1-phosphate; GDP-valienol; Valienol 7-phosphate

Related pathways:
  Pentose phosphate pathway; Amino sugar and nucleotide sugar metabolism
